Cellular respiration > oxidative phosphorylation > cytochrome c > cytochrome c protein
Eucalyptus grandis, MapMan bin assignment (PLAZA 5.0)

Identifier: 2.4.4.1
Parent bin: Cellular respiration > oxidative phosphorylation > cytochrome c

Genes assigned to this bin (1):
- LOC104449823 (cytochrome c)
